AGORA2 Bradyrhizobium elkanii USDA 76: Ascorbate and aldarate metabolism
Organism: Bradyrhizobium elkanii USDA 76
6 reactions and 9 genes.

reaction | equation | compartment | EC | gene rule | PMID
2-Dehydro-3-deoxy-L-arabinonate hydro-lyase | 2-Dehydro-3-deoxy-L-pentonate -> 2,5-Dioxopentanoate + H2O | cytosol | 4.2.1.43 | g.32186.CDS.233 or (g.32186.CDS.3874 or g.32186.CDS.7760) | -
L-Arabinose:NAD+ 1-oxidoreductase | L-arabinose + NAD+ <-> L-Arabinono-1,4-lactone + H+ + NADH | cytosol | 1.1.1.46 | g.32186.CDS.8271 or g.32186.CDS.8271 | -
galactarate dehydratase | D-Galactarate -> 5-Dehydro-4-deoxy-D-glucarate + H2O | cytosol | 4.2.1.42 | g.32186.CDS.8099 or (g.32186.CDS.4153 or g.32186.CDS.4798) | -
5-Dehydro-4-deoxy-D-glucarate hydro-lyase (decarboxylating), irreversible | 5-Dehydro-4-deoxy-D-glucarate + H+ -> 2,5-Dioxopentanoate + CO2 + H2O | cytosol | - | g.32186.CDS.8066 | -
glucarate dehydratase | D-glucarate(2-) -> 5-Dehydro-4-deoxy-D-glucarate + H2O | cytosol | 4.2.1.40 | g.32186.CDS.8435 | -
D-glucarate hydro-lyase | D-glucarate(2-) -> 2-Dehydro-3-deoxy-D-glucarate + H2O | cytosol | 4.2.1.40 | g.32186.CDS.8435 | -